Organism: Phyllostachys edulis
Source: MapMan bin assignment (PLAZA 5.0)

Genes assigned to this bin (3):
- PH02Gene04728
- PH02Gene16196
- PH02Gene04026

MapMan bin: Cell cycle organisation > mitosis and meiosis > metaphase to anaphase transition > Anaphase-Promoting Complex/Cyclosome (APC/C)-dependent ubiquitination > regulatory protein (OSD1/UVI4)
Identifier: 13.3.3.1.5
Parent bin: Cell cycle organisation > mitosis and meiosis > metaphase to anaphase transition > Anaphase-Promoting Complex/Cyclosome (APC/C)-dependent ubiquitination
